One subsystem of Cryptococcus neoformans var. grubii H99 (sysyboom/iCNG99), a genome-scale metabolic model of Cryptococcus neoformans: 22 reactions and 23 genes.

1. propanoyl-CoA:oxygen 2-oxidoreductase, EC 1.3.3.6
   Propanoyl-CoA + Oxygen ⇌ Propenoyl-CoA + Hydrogen peroxide  (cytoplasm)
   Genes: CNAG_07747
   Note: homology;annotation

2. propanoyl-CoA:electron-transfer flavoprotein 2,3-oxidoreductase, EC 1.3.8.1
   Propanoyl-CoA + Electron-transferring flavoprotein ⇌ Reduced electron-transferring flavoprotein + Propenoyl-CoA  (mitochondria)
   Genes: CNAG_06431

3. 3-Hydroxypropionyl-CoA hydro-lyase, EC 4.2.1.17, 4.2.1.116, 4.2.1.-
   3-Hydroxypropionyl-CoA ⇌ Propenoyl-CoA + H2O  (mitochondria)
   Genes: CNAG_05721 or CNAG_04531
   Note: homology;annotation

4. 3-aminopropanal:NAD+ oxidoreductase, EC 1.2.1.3, 1.2.1.5, 1.2.1.19
   NAD+ + H2O + 3-Aminopropanal → NADH + 2 H+ + beta-Alanine  (mitochondria)
   Genes: CNAG_06010 or CNAG_06018 or CNAG_01078 or CNAG_00735 or CNAG_05113 or CNAG_06628
   Note: homology;annotation

5. (R)-Pantoate:beta-alanine ligase (AMP-forming), EC 6.3.2.1
   beta-Alanine + ATP + (R)-Pantoate → Pantothenate + 3 H+ + Diphosphate + AMP  (mitochondria)
   Genes: CNAG_07414
   Note: homology;annotation

6. beta-alanine:2-oxoglutarate aminotransferase, EC 2.6.1.19, 2.6.1.55, 2.6.1.120
   beta-Alanine + 2-Oxoglutarate ⇌ L-Glutamate + 3-Oxopropanoate  (mitochondria)
   Genes: CNAG_02852 or CNAG_04469 or CNAG_02366 or CNAG_01076
   Note: homology;annotation

7. 3-hydroxypropanoate:NAD+ oxidoreductase, EC 1.1.1.59
   NAD+ + 3-Hydroxypropanoate ⇌ NADH + H+ + 3-Oxopropanoate  (mitochondria)
   Genes: CNAG_02765

8. 3-Oxopropanoate:NAD+ oxidoreductase (decarboxylating, CoA-acetylating), EC 1.2.1.18, 1.2.1.27
   NAD+ + CoA + 3-Oxopropanoate → NADH + CO2 + Acetyl-CoA  (mitochondria)
   Genes: CNAG_01075 or CNAG_04351
   Note: homology;annotation

9. 3-Oxopropanoate:NADP+ oxidoreductase (decarboxylating, CoA-acetylating), EC 1.2.1.18
   NADP+ + CoA + 3-Oxopropanoate → NADPH + CO2 + Acetyl-CoA  (mitochondria)
   Genes: CNAG_01075 or CNAG_04351
   Note: homology;annotation

10. 4-aminobutanal:NAD+ 1-oxidoreductase;, EC 1.2.1.3, 1.2.1.19, 1.2.1.-
   NAD+ + H2O + 4-Aminobutyraldehyde → NADH + 2 H+ + 4-Aminobutanoate  (mitochondria)
   Genes: CNAG_06010 or CNAG_06018 or CNAG_01078 or CNAG_00735 or CNAG_05113 or CNAG_06628
   Note: homology;annotation

11. 3-Hydroxypropionyl-CoA hydro-lyase, EC 4.2.1.17, 4.2.1.116, 4.2.1.-
   3-Hydroxypropionyl-CoA ⇌ Propenoyl-CoA + H2O  (peroxisome)
   Genes: CNAG_05721 or CNAG_04531
   Note: homology;annotation

12. L-aspartate 1-carboxy-lyase (beta-alanine-forming), EC 4.1.1.11, 4.1.1.15
   L-Aspartate + H+ → CO2 + beta-Alanine  (cytoplasm)
   Genes: CNAG_05260
   Note: homology;annotation

13. beta-alanine:2-oxoglutarate aminotransferase, EC 2.6.1.19, 2.6.1.55, 2.6.1.120
   beta-Alanine + 2-Oxoglutarate ⇌ L-Glutamate + 3-Oxopropanoate  (cytoplasm)
   Genes: CNAG_02852 or CNAG_04469 or CNAG_02366 or CNAG_01076
   Note: homology;annotation

14. spermidine:oxygen oxidoreductase (spermidine-forming), EC 1.5.3.16, 1.5.3.17
   Spermine + Oxygen + H2O → Spermidine + Hydrogen peroxide + 3-Aminopropanal  (cytoplasm)
   Genes: CNAG_01627

15. spermidine:(acceptor) oxidoreductase, EC 1.5.3.14, 1.5.99.6
   Spermidine + Oxygen + H2O → Hydrogen peroxide + 4-Aminobutyraldehyde + 1,3-Diaminopropane  (cytoplasm)
   Genes: CNAG_01627

16. 4-aminobutanal:NAD+ 1-oxidoreductase;, EC 1.2.1.3, 1.2.1.19, 1.2.1.-
   NAD+ + H2O + 4-Aminobutyraldehyde → NADH + 2 H+ + 4-Aminobutanoate  (cytoplasm)
   Genes: CNAG_06010 or CNAG_06018 or CNAG_01078 or CNAG_00735 or CNAG_05113 or CNAG_06628
   Note: homology;annotation

17. primary-amine oxidase, EC 1.4.3.21, 1.4.3.22
   Oxygen + H2O + 1,3-Diaminopropane → Hydrogen peroxide + Ammonia + 3-Aminopropanal  (cytoplasm)
   Genes: CNAG_05114
   Note: homology;annotation

18. 3-aminopropanal:NAD+ oxidoreductase, EC 1.2.1.3, 1.2.1.5, 1.2.1.19
   NAD+ + H2O + 3-Aminopropanal → NADH + 2 H+ + beta-Alanine  (cytoplasm)
   Genes: CNAG_06010 or CNAG_06018 or CNAG_01078 or CNAG_00735 or CNAG_05113 or CNAG_06628
   Note: homology;annotation

19. spermidine:oxygen oxidoreductase (3-aminopropanal-forming), EC 1.5.3.17
   Spermidine + Oxygen + H2O → Putrescine + Hydrogen peroxide + 3-Aminopropanal  (cytoplasm)
   Genes: CNAG_01627

20. rxn02261, EC 3.1.2.4
   H2O + 3-Hydroxypropionyl-CoA → H+ + CoA + 3-Hydroxypropanoate  (mitochondria)
   Genes: CNAG_00311
   Note: homology;annotation

21. Nalpha-(beta-alanyl)-L-histidine hydrolase, EC 3.4.13.18, 3.4.13.20
   H2O + H+ + Carnosine → L-Histidine + beta-Alanine  (cytoplasm)
   Genes: CNAG_00176

22. beta-alanyl-N(pi)-methyl-L-histidine hydrolase;, EC 3.4.13.5, 3.4.13.20
   H2O + H+ + beta-Alanyl-N(pi)-methyl-L-histidine → N(pi)-Methyl-L-histidine + beta-Alanine  (cytoplasm)
   Genes: CNAG_00176

Genes: CNAG_07747, CNAG_07414, CNAG_06431, CNAG_06010, CNAG_06018, CNAG_01078, CNAG_00735, CNAG_05113, CNAG_06628, CNAG_05721, CNAG_04531, CNAG_05260, CNAG_05114, CNAG_02852, CNAG_04469, CNAG_02366, CNAG_01076, CNAG_02765, CNAG_01627, CNAG_01075, CNAG_04351, CNAG_00311, CNAG_00176

Subsystem: beta-Alanine metabolism